AGORA2 Streptococcus danieliae NM51 B2 22: Propanoate metabolism
Organism: Streptococcus danieliae NM51 B2 22
3 reactions and 3 genes.

reaction | equation | compartment | EC | gene rule | PMID
OBTFL: 2-Oxobutanoate formate lyase | 2-Oxobutanoate + CoA => Formate + Propanoyl-CoA | cytosol | 2.3.1.54 | Streptococcus_danieliae_NM51_B2_22.RAST.CDS.353 | -
PTA2: Phosphate acetyltransferase | phosphate + Propanoyl-CoA => CoA + Propanoyl phosphate | cytosol | 2.3.1.8 | Streptococcus_danieliae_NM51_B2_22.RAST.CDS.1356 | -
PPAKr: Propionate kinase | ADP + Propanoyl phosphate <=> ATP + Propionate | cytosol | 2.7.2.1 | Streptococcus_danieliae_NM51_B2_22.RAST.CDS.882 | -

Genes: Streptococcus_danieliae_NM51_B2_22.RAST.CDS.353, Streptococcus_danieliae_NM51_B2_22.RAST.CDS.882, Streptococcus_danieliae_NM51_B2_22.RAST.CDS.1356